One subsystem of EMBL GEMs Thiothrix flexilis DSM 14609, a genome-scale metabolic model of Thiothrix flexilis DSM 14609: 123 reactions and 115 genes.
The model file names no subsystems; reactions are grouped by the subsystem or pathway that their identifiers have in BiGG, VMH, KEGG or MetaCyc, so a group may be only a fragment of its pathway.

- Apoprotein + CoA → Acyl carrier protein + H+ + Adenosine 3',5'-bisphosphate in the cytosol. Acyl-carrier protein synthase (EC 2.7.8.7), encoded by WP_020559229.1.
- 4-amino-4-deoxychorismate → 4-Aminobenzoate + H+ + Pyruvate in the cytosol. 4-aminobenzoate synthase (EC 4.1.3.38), encoded by WP_020560664.1 or WP_020560665.1.
- 4-Aminobenzoate + 6-hydroxymethyl-dihydropterin pyrophosphate → Dihydropteroate + Diphosphate in the cytosol. Dihydropteroate synthase (EC 2.5.1.15), encoded by WP_020559868.1.
- ATP + Dihydropteroate + L-Glutamate → ADP + 7,8-Dihydrofolate + H+ + Phosphate in the cytosol. Dihydrofolate synthase (EC 6.3.2.17), encoded by WP_020559670.1.
- 7,8-Dihydrofolate + H+ + NADPH ⇌ NADP+ + 5,6,7,8-Tetrahydrofolate in the cytosol. Dihydrofolate reductase (EC 1.5.1.3), encoded by WP_020560303.1.
- Glyceraldehyde 3-phosphate + H+ + Pyruvate → CO2 + 1-deoxy-D-xylulose 5-phosphate in the cytosol. 1-deoxy-D-xylulose 5-phosphate synthase (EC 2.2.1.7), encoded by WP_020561315.1.
- 1-deoxy-D-xylulose 5-phosphate + H+ + NADPH → 2-C-methyl-D-erythritol 4-phosphate + NADP+ in the cytosol. 1-deoxy-D-xylulose reductoisomerase (EC 1.1.1.267), encoded by WP_020558816.1.
- 2-C-methyl-D-erythritol 4-phosphate + CTP + H+ → 4-(cytidine 5'-diphospho)-2-C-methyl-D-erythritol + Diphosphate in the cytosol. 2-C-methyl-D-erythritol 4-phosphate cytidylyltransferase (EC 2.7.7.60), encoded by WP_020558629.1.
- 4-(cytidine 5'-diphospho)-2-C-methyl-D-erythritol + ATP → 2-phospho-4-(cytidine 5'-diphospho)-2-C-methyl-D-erythritol + ADP + H+ in the cytosol. 4-(cytidine 5'-diphospho)-2-C-methyl-D-erythritol kinase (EC 2.7.1.148), encoded by WP_020560289.1.
- 2-phospho-4-(cytidine 5'-diphospho)-2-C-methyl-D-erythritol → 2-C-methyl-D-erythritol 2,4-cyclodiphosphate + CMP in the cytosol. 2-C-methyl-D-erythritol 2,4-cyclodiphosphate synthase (EC 4.6.1.12), encoded by WP_020558626.1.
- 2-C-methyl-D-erythritol 2,4-cyclodiphosphate + NADH → 1-hydroxy-2-methyl-2-(E)-butenyl 4-diphosphate + H2O + NAD+ in the cytosol. 2C-methyl-D-erythritol 2,4 cyclodiphosphate dehydratase, encoded by WP_020558424.1 or WP_020560388.1.
- H+ + 1-hydroxy-2-methyl-2-(E)-butenyl 4-diphosphate + NADH → Dimethylallyl diphosphate + H2O + NAD+ in the cytosol. 1-hydroxy-2-methyl-2-(E)-butenyl 4-diphosphate reductase (dmpp) (EC 1.17.1.2), encoded by WP_020559595.1.
- Dimethylallyl diphosphate + Isopentenyl diphosphate → Geranyl diphosphate + Diphosphate in the cytosol. Dimethylallyltranstransferase (EC 2.5.1.1), encoded by WP_020561314.1.
- Geranyl diphosphate + Isopentenyl diphosphate → Farnesyl diphosphate + Diphosphate in the cytosol. Geranyltranstransferase (EC 2.5.1.10), encoded by WP_020561314.1.
- Farnesyl diphosphate + 5 Isopentenyl diphosphate → All-trans-Octaprenyl diphosphate + 5 Diphosphate in the cytosol. Octaprenyl pyrophosphate synthase (EC 2.5.1.90), encoded by WP_020559151.1.
- 1,4-Dihydroxy-2-naphthoate + H+ + All-trans-Octaprenyl diphosphate → 2-Demethylmenaquinol 8 + CO2 + Diphosphate in the cytosol. 1,4-dihydroxy-2-naphthoate octaprenyltransferase (EC 2.5.1.74), encoded by WP_020559818.1.
- 2-Demethylmenaquinol 8 + S-Adenosyl-L-methionine → S-Adenosyl-L-homocysteine + H+ + Menaquinol 8 in the cytosol. S-adenosylmethione:2-demthylmenaquinole methyltransferase (menaquinone 8) (EC 2.1.1.163), encoded by WP_020558020.1.
- 4-Hydroxybenzoate + All-trans-Octaprenyl diphosphate → 3-Octaprenyl-4-hydroxybenzoate + Diphosphate in the cytosol. Hydroxybenzoate octaprenyltransferase (EC 2.5.1.39), encoded by WP_020558151.1.
- 3-Octaprenyl-4-hydroxybenzoate + H+ → 2-Octaprenylphenol + CO2 in the cytosol. Octaprenyl-hydroxybenzoate decarboxylase (EC 4.1.1.98), encoded by WP_020559157.1.
- 2-Octaprenylphenol + 0.5 O2 → 2-Octaprenyl-6-hydroxyphenol in the cytosol. 2-Octaprenylphenol hydroxylase, encoded by WP_020560205.1.
- Farnesyl diphosphate + 8 Isopentenyl diphosphate → 8 Diphosphate + Undecaprenyl diphosphate in the cytosol. Undecaprenyl diphosphate synthase (EC 2.5.1, 2.5.1.31, 2.5.1.), encoded by WP_020558814.1.
- H+ + 1-hydroxy-2-methyl-2-(E)-butenyl 4-diphosphate + NADH → H2O + Isopentenyl diphosphate + NAD+ in the cytosol. 1-hydroxy-2-methyl-2-(E)-butenyl 4-diphosphate reductase (ipdp) (EC 1.17.1.2), encoded by WP_020558290.1 or WP_020559595.1.
- 1-deoxy-D-xylulose 5-phosphate + NAD+ + O-Phospho-4-hydroxy-L-threonine → CO2 + H+ + 2 H2O + NADH + Pyridoxine 5'-phosphate + Phosphate in the cytosol. Pyridoxine 5'-phosphate synthase, encoded by WP_020559232.1 and WP_020559282.1.
- O2 + Pyridoxine 5'-phosphate → Hydrogen peroxide + Pyridoxal 5'-phosphate in the cytosol. Pyridoxine 5'-phosphate oxidase (EC 1.4.3.5), encoded by WP_020558203.1.
- D-Alanine + Pyridoxal 5'-phosphate → Pyridoxamine 5'-phosphate + Pyruvate in the cytosol. D-alanine transaminase, encoded by WP_020560117.1.
- H2O + O2 + Pyridoxamine 5'-phosphate → Hydrogen peroxide + Ammonium + Pyridoxal 5'-phosphate in the cytosol. Pyridoxamine 5'-phosphate oxidase (EC 1.4.3.5), encoded by WP_020558203.1.
- L-Alanine + Pyridoxal 5'-phosphate → Pyridoxamine 5'-phosphate + Pyruvate in the cytosol. Alanine transaminase, encoded by WP_020560117.1.
- ATP + L-Cysteine + 1-deoxy-D-xylulose 5-phosphate + L-Tyrosine → 4-Methyl-5-(2-phosphoethyl)-thiazole + L-Alanine + AMP + CO2 + H+ + H2O + Diphosphate + 4-Hydroxy-benzyl alcohol in the cytosol. Thiazole phosphate synthesis, encoded by WP_020558875.1 or WP_020559930.1.
- 2-Methyl-4-amino-5-hydroxymethylpyrimidine diphosphate + 4-Methyl-5-(2-phosphoethyl)-thiazole + H+ → Diphosphate + Thiamin monophosphate in the cytosol. Thiamine-phosphate diphosphorylase (EC 2.5.1.3), encoded by WP_020559924.1.
- ATP + Thiamin monophosphate → ADP + Thiamine diphosphate in the cytosol. Thiamine-phosphate kinase (EC 2.7.4.16), encoded by WP_020558875.1.
- H2O + Thiamine diphosphate → H+ + Phosphate + Thiamin monophosphate in the cytosol. Thiamin pyrophosphatase (EC 3.6.1.15), encoded by WP_020560673.1.
- 2-Demethylmenaquinone 8 + S-Adenosyl-L-methionine → S-Adenosyl-L-homocysteine + H+ + Menaquinone 8 in the cytosol. S-adenosylmethione:2-demethylmenaquinone methyltransferase, encoded by WP_020558020.1 or WP_020558794.1 or WP_020559702.1.
- L-Aspartate + Menaquinone 8 → H+ + Iminoaspartate + Menaquinol 8 in the cytosol. L-aspartate oxidase, encoded by WP_020559244.1.
- Dihydroxyacetone phosphate + Iminoaspartate → 2 H2O + Phosphate + Quinolinate in the cytosol. Quinolinate synthase (EC 2.5.1.72), encoded by WP_020558277.1.
- 2 H+ + 5-Phospho-alpha-D-ribose 1-diphosphate + Quinolinate → CO2 + Nicotinate D-ribonucleotide + Diphosphate in the cytosol. Nicotinate-nucleotide diphosphorylase (carboxylating) (EC 2.4.2.19), encoded by WP_020561247.1.
- 5-amino-1-(5-phospho-D-ribosyl)imidazole + H2O → 4-Amino-2-methyl-5-phosphomethylpyrimidine + 2 Formate + 4 H+ in the cytosol. 4-amino-2-methyl-5-phosphomethylpyrimidine synthetase, encoded by WP_020559933.1.
- 4-Amino-2-methyl-5-phosphomethylpyrimidine + ATP → 2-Methyl-4-amino-5-hydroxymethylpyrimidine diphosphate + ADP in the cytosol. Phosphomethylpyrimidine kinase (EC 2.7.4.7), encoded by WP_020559923.1.
- 2-Methyl-4-amino-5-hydroxymethylpyrimidine diphosphate + H2O → 4-Amino-2-methyl-5-phosphomethylpyrimidine + H+ + Phosphate in the cytosol. 2-Methyl-4-amino-5-hydroxymethylpyrimidine diphosphatase, encoded by WP_020560673.1.
- 5-amino-1-(5-phospho-D-ribosyl)imidazole + H2O + NAD+ → 4-Amino-2-methyl-5-phosphomethylpyrimidine + 2 Formate + 3 H+ + NADH in the cytosol. 4-amino-2-methyl-5-phosphomethylpyrimidine synthetase, encoded by WP_020559933.1.
- L-Aspartate + H+ → Beta-Alanine + CO2 in the cytosol. Aspartate 1-decarboxylase (EC 4.1.1.15), encoded by WP_020560734.1.
- Beta-Alanine + ATP + (R)-Pantoate → AMP + H+ + (R)-Pantothenate + Diphosphate in the cytosol. Pantothenate synthase (EC 6.3.2.1), encoded by WP_020560849.1.
- ATP + (R)-Pantothenate → D-4'-Phosphopantothenate + ADP + H+ in the cytosol. Pantothenate kinase (EC 2.7.1.33), encoded by WP_020558877.1 or WP_051081589.1.
- D-4'-Phosphopantothenate + CTP + L-Cysteine → N-((R)-4-Phosphopantothenoyl)-L-cysteine + CMP + H+ + Diphosphate in the cytosol. Phosphopantothenate-cysteine ligase (EC 6.3.2.5), encoded by WP_020558377.1.
- N-((R)-4-Phosphopantothenoyl)-L-cysteine + H+ → CO2 + Pantetheine 4'-phosphate in the cytosol. Phosphopantothenoylcysteine decarboxylase (EC 4.1.1.36), encoded by WP_020558377.1.
- ATP + H+ + Pantetheine 4'-phosphate → Dephospho-CoA + Diphosphate in the cytosol. Pantetheine-phosphate adenylyltransferase (EC 2.7.7.3), encoded by WP_020561256.1.
- ATP + Dephospho-CoA → ADP + CoA + H+ in the cytosol. Dephospho-CoA kinase (EC 2.7.1.24), encoded by WP_026221050.1.
- L-Aspartate + Ubiquinone-8 → H+ + Iminoaspartate + Ubiquinol-8 in the cytosol. L-aspartate oxidase, encoded by WP_020559244.1.
- L-Aspartate + Fumarate → H+ + Iminoaspartate + Succinate in the cytosol. L-aspartate oxidase (EC 1.5.99), encoded by WP_020559244.1.
- L-Aspartate + O2 → H+ + Hydrogen peroxide + Iminoaspartate in the cytosol. L-aspartate oxidase (EC 1.4.3.16), encoded by WP_020559244.1.
- L-Cysteine + Dethiobiotin → L-Alanine + Biotin + 2 H+ in the cytosol. Biotin synthase (ala-L producing), encoded by WP_020561304.1.
- Dethiobiotin + 2 Sulfur ⇌ Biotin + Hydrogen sulfide in the cytosol. Biotin synthase (EC 2.8.1.6), no gene assigned.
- S-Adenosyl-L-methionine + Dethiobiotin + Sulfur → Biotin + 5'-Deoxyadenosine + H+ + L-Methionine in the cytosol. Biotin synthase (EC 2.8.1.6), encoded by WP_020561304.1.
- 5'-Deoxyadenosine + H2O → 5'-deoxyribose + Adenine in the cytosol. 5'-deoxyadenosine nuclosidase, no gene assigned.
- GTP + H2O → Cyclic pyranopterin monophosphate + Diphosphate in the cytosol. Cyclic pyranopterin monophosphate synthase (EC 4.1.99.18), encoded by WP_020558349.1 and WP_020559155.1.
- Cyclic pyranopterin monophosphate + Cu2+ + 2 MoaD Protein with thiocarboxylate → 5 H+ + 2 MoaD Protein with carboxylate + Molybdopterin in the cytosol. Molybdopterin synthase, encoded by WP_020561072.1 and WP_020561073.1.
- ATP + H+ + MoaD Protein with carboxylate → MoaD Protein with bound AMP + Diphosphate in the cytosol. Molybdopterin synthase sulfurylase, encoded by WP_020557935.1.
- IscS with bound sulfur + MoaD Protein with bound AMP + NADH → AMP + IscS sulfur acceptor protein + MoaD Protein with thiocarboxylate + NAD+ in the cytosol. MoaD sulfuration (nadh, assumed), encoded by WP_020560250.1 and WP_020561072.1.
- L-Cysteine + IscS sulfur acceptor protein → L-Alanine + IscS with bound sulfur in the cytosol. ISC Cysteine desulfuration, encoded by WP_020560250.1.
- [2Fe-1S] desulfurated iron-sulfur cluster + IscS with bound sulfur + IscU scaffold protein → 4 H+ + IscS sulfur acceptor protein + IscU with bound [2Fe-2S] cluster in the cytosol. ISC [2Fe-2S] regeneration, encoded by WP_020560249.1 and WP_020560250.1.
- FADH2 + 2 Fe2+ + 2 IscS with bound sulfur + IscU with bound [2Fe-2S] cluster → FAD + 6 H+ + 2 IscS sulfur acceptor protein + IscU with two bound [2Fe-2S] clusters in the cytosol. ISC [2Fe-2S] Synthesis II, no gene assigned.
- FADH2 + 2 H+ + IscU with two bound [2Fe-2S] clusters → FAD + IscU with bound [4Fe-4S] cluster in the cytosol. ISC [4Fe-4S] Reduction, encoded by WP_020560249.1.
- 4 H+ + IscU with bound [4Fe-4S] cluster → [4Fe-4S] iron-sulfur cluster + IscU scaffold protein in the cytosol. ISC [4Fe-4S] Transfer, encoded by WP_020560248.1 and WP_020560249.1.
- [4Fe-4S] iron-sulfur cluster + 2 S-Adenosyl-L-methionine + H+ + NAD+ + Octanoate (protein bound) → [2Fe-2S] iron-sulfur cluster + 2 5'-Deoxyadenosine + 2 Fe2+ + Lipoate (protein bound) + 2 L-Methionine + NADH in the cytosol. Lipoate synthase, encoded by WP_020558325.1.
- [2Fe-2S] iron-sulfur cluster + S-Adenosyl-L-methionine + Dethiobiotin → [2Fe-1S] desulfurated iron-sulfur cluster + Biotin + 5'-Deoxyadenosine + H+ + L-Methionine in the cytosol. Biotin synthase, encoded by WP_020561304.1.
- Fe2+ + Protoporphyrin → 2 H+ + Protoheme in the cytosol. Ferrochelatase (EC 4.99.1.1), encoded by WP_020560392.1.
- Fe2+ + Sirohydrochlorin → 3 H+ + Siroheme in the cytosol. Sirohydrochlorin ferrochelatase (EC 4.99.1.4), encoded by WP_020559276.1.
- 4 H+ + IscU with bound [2Fe-2S] cluster → [2Fe-2S] iron-sulfur cluster + IscU scaffold protein in the cytosol. ISC [2Fe-2S] Transfer, encoded by WP_020560248.1 and WP_020560249.1.
- ATP + H+ + Molybdopterin → Adenylated molybdopterin + Diphosphate in the cytosol. Molybdopterin adenylyltransferase (EC 2.7.7.75), encoded by WP_020559384.1.
- Molybdenum cofactor + Adenylated molybdopterin → AMP + Bis-molybdenum cofactor + Cu2+ in the cytosol. Bis-molybdenum cofactor synthase, encoded by WP_020560031.1.
- Bis-molybdenum cofactor + GTP + H+ → Bis-molybdopterin mono-guanine dinucleotide + Diphosphate in the cytosol. Bis-molybdopterin guanine dinucleotide synthase (single GDP), encoded by WP_020559789.1 or WP_020561071.1.
- Bis-molybdopterin mono-guanine dinucleotide + GTP + H+ → Bis-molybdopterin guanine dinucleotide + Diphosphate in the cytosol. Bis-molybdopterin guanine dinucleotide synthase, encoded by WP_020559789.1 or WP_020561071.1.
- 2 H+ + Molybdate + Adenylated molybdopterin → AMP + Cu2+ + H2O + Molybdenum cofactor in the cytosol. Molybdenum cofactor synthase, encoded by WP_020560031.1.
- D-Ribulose 5-phosphate → 3,4-dihydroxy-2-butanone 4-phosphate + Formate + H+ in the cytosol. 3,4-Dihydroxy-2-butanone-4-phosphate synthase (EC 4.1.99.12), encoded by WP_020558884.1.
- 4-(1-D-Ribitylamino)-5-aminouracil + 3,4-dihydroxy-2-butanone 4-phosphate → 6,7-Dimethyl-8-(1-D-ribityl)lumazine + 2 H2O + Phosphate in the cytosol. Riboflavin synthase (EC 2.5.1.78), encoded by WP_020558885.1 or WP_020561323.1.
- 2 6,7-Dimethyl-8-(1-D-ribityl)lumazine → 4-(1-D-Ribitylamino)-5-aminouracil + Riboflavin in the cytosol. Riboflavin synthase (EC 2.5.1.9), encoded by WP_020558885.1.
- H+ + NADPH + Riboflavin → NADP+ + Reduced riboflavin in the cytosol. Flavin reductase (EC 1.5.1.41), encoded by WP_020559907.1.
- H+ + NADH + Riboflavin → NAD+ + Reduced riboflavin in the cytosol. Flavin reductase (NAD) (EC 1.5.1.41), encoded by WP_020559907.1.
- ATP + Riboflavin → ADP + FMN + H+ in the cytosol. Riboflavin kinase (EC 2.7.1.26), encoded by WP_020559088.1.
- ATP + FMN + H+ → FAD + Diphosphate in the cytosol. FMN adenylyltransferase (EC 2.7.7.2), encoded by WP_020559088.1.
- FMN + H+ + NADH → Reduced FMN + NAD+ in the cytosol. FMN reductase (EC 1.5.1.42), encoded by WP_020559428.1.
- D-Erythrose 4-phosphate + H2O + NAD+ ⇌ 4-Phospho-D-erythronate + 2 H+ + NADH in the cytosol. Erythrose 4-phosphate dehydrogenase (EC 1.2.1.72), encoded by WP_020557940.1.
- 4-Phospho-D-erythronate + NAD+ ⇌ H+ + NADH + 2-Oxo-3-hydroxy-4-phosphobutanoate in the cytosol. Erythronate 4-phosphate (4per) dehydrogenase (EC 1.1.1.290), no gene assigned.
- L-Glutamate + 2-Oxo-3-hydroxy-4-phosphobutanoate ⇌ 2-Oxoglutarate + O-Phospho-4-hydroxy-L-threonine in the cytosol. O-Phospho-4-hydroxy-L-threonine:2-oxoglutarate aminotransferase (EC 2.6.1.52), encoded by WP_020561164.1.
- ATP + GDP → AMP + H+ + Guanosine 3',5'-bis(diphosphate) in the cytosol. GDP diphosphokinase (EC 2.7.6.5), encoded by WP_020559075.1 or WP_020560154.1 or WP_051081552.1.
- H2O + Guanosine 3',5'-bis(diphosphate) → GDP + Diphosphate in the cytosol. Guanosine-3',5'-bis(diphosphate) 3'-diphosphatase (EC 3.1.7.2), encoded by WP_051081552.1.
- ATP + L-Cysteine + L-Glutamate → ADP + Gamma-L-Glutamyl-L-cysteine + H+ + Phosphate in the cytosol. Gamma-glutamylcysteine synthetase (EC 6.3.2.2), encoded by WP_020558094.1.
- ATP + Gamma-L-Glutamyl-L-cysteine + Glycine → ADP + Reduced glutathione + H+ + Phosphate in the cytosol. Glutathione synthetase (EC 6.3.2.3), encoded by WP_020558254.1.
- Oxidized glutathione + H+ + NADPH ⇌ 2 Reduced glutathione + NADP+ in the cytosol. Glutathione oxidoreductase (EC 1.8.1.7), encoded by WP_020557972.1.
- Reduced glutathione + H2O → Cys-Gly + L-Glutamate in the periplasm. Glutathione hydralase (periplasmic) (EC 3.4.19, 3.4.19.13), no gene assigned.
- GTP + H2O → 2-Amino-4-hydroxy-6-(erythro-1,2,3-trihydroxypropyl)dihydropteridine triphosphate + Formate + H+ in the cytosol. GTP cyclohydrolase I (EC 3.5.4.16), encoded by WP_020559443.1 or WP_020561051.1.
- 2-Amino-4-hydroxy-6-(erythro-1,2,3-trihydroxypropyl)dihydropteridine triphosphate + H2O → Dihydroneopterin monophosphate + H+ + Diphosphate in the cytosol. Dihydroneopterin triphosphate pyrophosphatase (EC 3.6.1.67), encoded by WP_020558167.1 or WP_020559914.1 or WP_020559958.1 or WP_020560146.1 or WP_020560343.1.
- Dihydroneopterin monophosphate + H2O → Dihydroneopterin + Phosphate in the cytosol. Dihydroneopterin monophosphate dephosphorylase (EC 3.6.1.-), encoded by WP_020559914.1 or WP_020559958.1 or WP_020560146.1.
- Dihydroneopterin ⇌ 6-hydroxymethyl dihydropterin + Glycolaldehyde in the cytosol. Dihydroneopterin aldolase reversible (EC 4.1.2.25), encoded by WP_020559199.1 or WP_020560096.1.
- 6-hydroxymethyl dihydropterin + ATP → 6-hydroxymethyl-dihydropterin pyrophosphate + AMP + H+ in the cytosol. 6-hydroxymethyl-dihydropterin pyrophosphokinase (EC 2.7.6.3), encoded by WP_020559306.1.
- GTP + 3 H2O → 2,5-Diamino-6-(ribosylamino)-4-(3H)-pyrimidinone 5'-phosphate + Formate + 2 H+ + Diphosphate in the cytosol. GTP cyclohydrolase II (25drapp) (EC 3.5.4.25), no gene assigned.
- 2,5-Diamino-6-(ribosylamino)-4-(3H)-pyrimidinone 5'-phosphate + H+ + H2O → 5-Amino-6-(5'-phosphoribosylamino)uracil + Ammonium in the cytosol. Diaminohydroxyphosphoribosylaminopryrimidine deaminase (25drapp) (EC 3.5.4.26), encoded by WP_020560115.1.
- 5-Amino-6-(5'-phosphoribosylamino)uracil + H+ + NADPH → 5-Amino-6-(5'-phosphoribitylamino)uracil + NADP+ in the cytosol. 5-amino-6-(5-phosphoribosylamino)uracil reductase (EC 1.1.1.193), encoded by WP_020560115.1.
- 5-Amino-6-(5'-phosphoribitylamino)uracil + H2O → 4-(1-D-Ribitylamino)-5-aminouracil + Phosphate in the cytosol. Pyrimidine phosphatase (EC 3.1.3.-), encoded by WP_020559189.1.
- ATP + GTP → AMP + Guanosine 3'-diphosphate 5'-triphosphate + H+ in the cytosol. GTP diphosphokinase (EC 2.7.6.5), encoded by WP_020559075.1 or WP_020560154.1.
- Guanosine 3'-diphosphate 5'-triphosphate + H2O → GTP + Diphosphate in the cytosol. Guanosine 3'-diphosphate 5'-triphosphate 3'-diphosphatase (EC 3.1.7.2), encoded by WP_051081552.1.
- Guanosine 3'-diphosphate 5'-triphosphate + H2O → H+ + Phosphate + Guanosine 3',5'-bis(diphosphate) in the cytosol. Guanosine-5'-triphosphate,3'-diphosphate diphosphatase (EC 3.6.1.40), encoded by WP_020559130.1.
- 4-Amino-5-hydroxymethyl-2-methylpyrimidine + ATP → 4-Amino-2-methyl-5-phosphomethylpyrimidine + ADP + H+ in the cytosol. Hydroxymethylpyrimidine kinase (ATP) (EC 2.7.1.49), encoded by WP_020559923.1 or WP_020560423.1.
- H+ + Octanoyl-ACP (n-C8:0ACP) → Acyl carrier protein + Octanoate (protein bound) in the cytosol. Lipoyl(octanoyl) transferase, encoded by WP_020558964.1.
- 3-Methyl-2-oxobutanoate + H2O + 5,10-Methylenetetrahydrofolate → 2-Dehydropantoate + 5,6,7,8-Tetrahydrofolate in the cytosol. 3-methyl-2-oxobutanoate hydroxymethyltransferase (EC 2.1.2.11), encoded by WP_020560850.1.
- 2-Dehydropantoate + H+ + NADPH → NADP+ + (R)-Pantoate in the cytosol. 2-dehydropantoate 2-reductase (EC 1.1.1.169), encoded by WP_020559609.1 or WP_020559717.1.
- H2O + NAD+ → AMP + 2 H+ + NMN in the cytosol. NAD diphosphatase (EC 3.6.1.9), encoded by WP_020558167.1 or WP_020559799.1.
- ATP + H+ + NMN → NAD+ + Diphosphate in the cytosol. Nicotinamide-nucleotide adenylyltransferase (EC 2.7.7.18), encoded by WP_020560880.1 or WP_020561091.1.
- ATP + NAD+ → ADP + H+ + NADP+ in the cytosol. NAD kinase (EC 2.7.1.23), encoded by WP_020561321.1.
- ATP + Deamino-NAD+ + Ammonium → AMP + H+ + NAD+ + Diphosphate in the cytosol. NAD synthase (nh3) (EC 6.3.1.5), encoded by WP_020558010.1.
- H2O + Nicotinamide → Nicotinate + Ammonium in the cytosol. Nicotinamidase (EC 3.5.1.19), encoded by WP_020560237.1.
- O-Succinylbenzoyl-CoA → CoA + 1,4-Dihydroxy-2-naphthoate in the cytosol. Naphthoate synthase (EC 4.1.3.36), encoded by WP_020558405.1.
- Coproporphyrinogen III + 2 H+ + O2 → 2 CO2 + 2 H2O + Protoporphyrinogen IX in the cytosol. Coproporphyrinogen oxidase (O2 required) (EC 1.3.3.3), encoded by WP_020558223.1.
- 1.5 O2 + Protoporphyrinogen IX → 3 H2O + Protoporphyrin in the cytosol. Protoporphyrinogen oxidase (aerobic) (EC 1.3.3.4), encoded by WP_020559915.1 or WP_020560294.1.
- 2 S-Adenosyl-L-methionine + Coproporphyrinogen III → 2 CO2 + 2 5'-Deoxyadenosine + 2 L-Methionine + Protoporphyrinogen IX in the cytosol. Oxygen Independent coproporphyrinogen-III oxidase (EC 1.3.99.22), encoded by WP_020558211.1 or WP_020558298.1 or WP_026220752.1.
- L-Glutamate 1-semialdehyde ⇌ 5-Amino-4-oxopentanoate in the cytosol. Glutamate-1-semialdehyde aminotransferase (EC 5.4.3.8), encoded by WP_020558087.1.
- 2 5-Amino-4-oxopentanoate → H+ + 2 H2O + Porphobilinogen in the cytosol. Porphobilinogen synthase (EC 4.2.1.24), encoded by WP_020558675.1.
- H2O + 4 Porphobilinogen → Hydroxymethylbilane + 4 Ammonium in the cytosol. Hydroxymethylbilane synthase (EC 4.3.1.8), encoded by WP_020558143.1.
- Hydroxymethylbilane → H2O + Uroporphyrinogen III in the cytosol. Uroporphyrinogen-III synthase (EC 4.2.1.75), encoded by WP_020558144.1.
- 2 S-Adenosyl-L-methionine + Uroporphyrinogen III → 2 S-Adenosyl-L-homocysteine + Dihydrosirohydrochlorin + H+ in the cytosol. Uroporphyrinogen methyltransferase (EC 2.1.1.107), encoded by WP_020558145.1 or WP_020559276.1.
- Dihydrosirohydrochlorin + NAD+ → H+ + NADH + Sirohydrochlorin in the cytosol. Sirohydrochlorin dehydrogenase (NAD) (EC 1.3.1.76), encoded by WP_020559276.1.
- 4 H+ + Uroporphyrinogen III → 4 CO2 + Coproporphyrinogen III in the cytosol. Uroporphyrinogen decarboxylase (uroporphyrinogen III) (EC 4.1.1.37), encoded by WP_020560002.1.
- L-Glutamyl-tRNA(Glu) + H+ + NADPH → L-Glutamate 1-semialdehyde + NADP+ + TRNA (Glu) in the cytosol. Glutamyl-tRNA reductase (EC 1.2.1.70), encoded by WP_020560292.1.
- ATP + L-Glutamate + TRNA (Glu) → AMP + L-Glutamyl-tRNA(Glu) + Diphosphate in the cytosol. Glutamyl-tRNA synthetase (EC 6.1.1.24), encoded by WP_020558895.1 or WP_020559251.1.

Subsystem: Cofactor and Prosthetic Group Biosynthesis